Organism: Candidatus Thioglobus autotrophicus, genome GCF_001293165.1 (Gammaproteobacteria); 6 of 9 orthologous groups of one pathway present.

- NadB, Aspartate oxidase (COG0029; EC 1.4.3.16): SP60_RS03135 (WP_053951244.1, 516 aa)
  L-aspartate + O2 = iminosuccinate + H2O2
- NadA, Quinolinate synthase (COG0379; EC 2.5.1.72): SP60_RS01000 (WP_144418558.1, 316 aa)
  iminosuccinate + dihydroxyacetone phosphate = quinolinate + phosphate + 2 H2O + H(+)
- NadC, Nicotinate-nucleotide pyrophosphorylase (COG0157; EC 2.4.2.19): SP60_RS04730 (WP_053951530.1, 273 aa)
  nicotinate beta-D-ribonucleotide + CO2 + diphosphate = quinolinate + 5-phospho-alpha-D-ribose 1-diphosphate + 2 H(+)
- NadD, Nicotinate mononucleotide adenylyltransferase (COG1057; EC 2.7.7.18): SP60_RS01380 (WP_053950936.1, 208 aa)
  nicotinate beta-D-ribonucleotide + ATP + H(+) = deamido-NAD(+) + diphosphate
- NadE, NAD+ synthase (COG0171; EC 6.3.1.5): SP60_RS00005 (WP_053950688.1, 624 aa)
  deamido-NAD(+) + NH4(+) + ATP = AMP + diphosphate + NAD(+) + H(+)
- PncC, Nicotinamide mononucleotide deamidase (COG1546; EC 3.5.1.42): SP60_RS00535 (WP_053950788.1, 156 aa)
  beta-nicotinamide D-ribonucleotide + H2O = nicotinate beta-D-ribonucleotide + NH4(+)
Not found in this genome: PncB (COG1488), NadR (COG1056), NadR3 (COG3172)

Pathway or system: NAD biosynthesis.
